MapMan bin: Carbohydrate metabolism > galactose metabolism
Species: Actinidia chinensis
Database: MapMan bin assignment (PLAZA 5.0)
Identifier: 3.7
Parent bin: Carbohydrate metabolism
Child terms with annotated genes: Carbohydrate metabolism > galactose metabolism > D-galactokinase (2)

Carbohydrate metabolism > galactose metabolism > D-galactokinase (2):
Actinidia13349, Actinidia18464
